# Photosynthesis > photophosphorylation > photosystem I > PS-I complex

Organism: Malus domestica
Source: MapMan bin assignment (PLAZA 5.0)

Photosynthesis > photophosphorylation > photosystem I > PS-I complex > component PsaK (2):
MD00G1109700 MD05G1276100

Photosynthesis > photophosphorylation > photosystem I > PS-I complex > component PsaL (3):
MD04G1204600, MD12G1260300, MD04G1244400

Photosynthesis > photophosphorylation > photosystem I > PS-I complex > component PsaN (2):
MD01G1004300, MD15G1441800

Photosynthesis > photophosphorylation > photosystem I > PS-I complex > component PsaO (2):
- MD03G1150500
- MD11G1169900

Photosynthesis > photophosphorylation > photosystem I > PS-I complex > component PsaD (2):
- MD13G1191300
- MD16G1191400

Photosynthesis > photophosphorylation > photosystem I > PS-I complex > component PsaE (2):
MD10G1171800 MD05G1183900

Photosynthesis > photophosphorylation > photosystem I > PS-I complex > component PsaF (2):
MD10G1238800, MD05G1259200

Photosynthesis > photophosphorylation > photosystem I > PS-I complex > component PsaG (1):
MD03G1042800

Photosynthesis > photophosphorylation > photosystem I > PS-I complex > component PsaH (6):
MD02G1178900, MD09G1209500, MD10G1187500, MD14G1193300, MD17G1191200, MD17G1191400

Identifier: 1.1.4.2
Parent bin: Photosynthesis > photophosphorylation > photosystem I
Child terms with annotated genes: Photosynthesis > photophosphorylation > photosystem I > PS-I complex > component PsaK (2); Photosynthesis > photophosphorylation > photosystem I > PS-I complex > component PsaL (3); Photosynthesis > photophosphorylation > photosystem I > PS-I complex > component PsaN (2); Photosynthesis > photophosphorylation > photosystem I > PS-I complex > component PsaO (2); Photosynthesis > photophosphorylation > photosystem I > PS-I complex > component PsaD (2); Photosynthesis > photophosphorylation > photosystem I > PS-I complex > component PsaE (2); Photosynthesis > photophosphorylation > photosystem I > PS-I complex > component PsaF (2); Photosynthesis > photophosphorylation > photosystem I > PS-I complex > component PsaG (1); Photosynthesis > photophosphorylation > photosystem I > PS-I complex > component PsaH (6)
